Pathway: Bacterial secretion system - Flavobacterium alkalisoli
KEGG pathway fak03070
Organism: Flavobacterium alkalisoli (Prokaryotes > Bacteria > Bacteroidota > Flavobacterium)
The steps and any description are KEGG's general ones. This genome's genes are matched to them by orthology.
Class: Environmental Information Processing > Membrane transport

Genes
- FUA48_14805: TolC family protein [K12340]
- FUA48_06315: TolC family protein [K12340]
- FUA48_17405: protein translocase subunit SecDF [K12257]
- secE (FUA48_00460): preprotein translocase subunit SecE [K03073]
- secG (FUA48_01045): preprotein translocase subunit SecG [K03075]
- secY (FUA48_07455): preprotein translocase subunit SecY [K03076]
- yajC (FUA48_15440): preprotein translocase subunit YajC [K03210]
- yidC (FUA48_16530): membrane protein insertase YidC [K03217]
- secA (FUA48_18110): preprotein translocase subunit SecA [K03070; EC 7.4.2.8]
- ftsY (FUA48_17975): signal recognition particle-docking protein FtsY [K03110]
- FUA48_07970: signal recognition particle protein [K03106; EC 3.6.5.4]
- FUA48_01400: twin-arginine translocase TatA/TatE family subunit [K03116]
- tatA (FUA48_04040): twin-arginine translocase TatA/TatE family subunit [K03116]
- tatC (FUA48_07745): twin-arginine translocase subunit TatC [K03118]
